CTP biosynthesis via salvage pathway in Nicotiana sylvestris

Class: Pyrimidine metabolism. Proteins placed by automatic annotation (unreviewed entries).

Sub-pathway: CTP from cytidine
Step 1 of 3: uridine/cytidine kinase (EC 2.7.1.48). Genes: LOC104210309 (A0A1U7UTE8), LOC104211235 (A0A1U7V8H2), LOC104227302 (A0A1U7WKK4), LOC104245698 (A0A1U7Y697)
  cytidine + ATP = CMP + ADP + H(+) [RHEA:24674]
  uridine + ATP = UMP + ADP + H(+) [RHEA:16825]
